Pathway: Biosynthesis of type II polyketide products - Mycobacteroides immunogenum
KEGG pathway miz01057
Organism: Mycobacteroides immunogenum (Prokaryotes > Bacteria > Actinomycetota > Mycobacteroides)
Derived from the reference map by orthology, which does not show that the pathway is active here.
Class: Metabolism > Metabolism of terpenoids and polyketides

## Reactions
- Tetracycline => Chlortetracycline. Tetracycline + FADH2 + Cl- + Oxygen + H+ <=> Chlortetracycline + FAD + 2 H2O (R11478, EC 1.14.19.49). Catalysed by tetracycline 7-halogenase / FADH2 O2-dependent halogenase: BAB75_12200.
- Octaketide bicyclic intermediate => (S)-Chiral alcohol. Octaketide bicyclic intermediate + NADPH + H+ <=> (S)-Chiral alcohol + NADP+ (R09306, EC 1.1.1.-). Catalysed by ketoreductase RED1: BAB75_04465.
- (S)-Chiral alcohol <=> (S)-Hemiketal (R09307). Catalysed by ketoreductase RED1: BAB75_04465.
- (S)-Hemiketal => (S)-DNPA. (S)-Hemiketal <=> (S)-DNPA + H2O (R09308, EC 4.2.1.-). Catalysed by ketoreductase RED1: BAB75_04465.
- 7,9,12-Octaketide intermediate 3 => Octaketide bicyclic intermediate. 7,9,12-Octaketide intermediate 3 <=> Octaketide bicyclic intermediate + H2O (R09305, EC 4.-.-.-). Catalysed by cyclase: BAB75_27140.
